# Glycerolipid metabolism - Haloferax mediterranei
KEGG pathway hme00561
Organism: Haloferax mediterranei (Prokaryotes > Archaea > Methanobacteriota > Haloferax)
The steps and any description are KEGG's general ones. This genome's genes are matched to them by orthology.
Class: Metabolism > Lipid metabolism

Reactions:
Glycerol => sn-Glycerol 3-phosphate. ATP + Glycerol <=> ADP + sn-Glycerol 3-phosphate (R00847, EC 2.7.1.30). Catalysed by glycerol kinase: glpK (HFX_1602).
1,2-Diacyl-3-alpha-D-glucosyl-sn-glycerol => alpha-Kojibiosyldiacylglycerol. UDP-glucose + 1,2-Diacyl-3-alpha-D-glucosyl-sn-glycerol <=> UDP + alpha-Kojibiosyldiacylglycerol (R05164, EC 2.4.1.208). Catalysed by 1,2-diacylglycerol-3-alpha-glucose alpha-1,2-glucosyltransferase: gtr-4 (HFX_1180).
Glycerone => Glycerone phosphate. Phosphoenolpyruvate + Glycerone <=> Pyruvate + Glycerone phosphate (R01012, EC 2.7.1.121). Catalysed by phosphoenolpyruvate---glycerone phosphotransferase subunit DhaK: dhaK (HFX_1607); phosphoenolpyruvate---glycerone phosphotransferase subunit DhaL: dhaL (HFX_1606); phosphoenolpyruvate---glycerone phosphotransferase subunit DhaM: pts (HFX_1605).
D-Glyceraldehyde <=> D-Glycerate. D-Glyceraldehyde + NAD+ + H2O <=> D-Glycerate + NADH + H+ (R01752, EC 1.2.1.3). Catalysed by aldehyde dehydrogenase (NAD+): putA (HFX_1199), aldY2 (HFX_4023), aldY5 (HFX_6374).
D-Glycerate => 2-Phospho-D-glycerate. D-Glycerate + ATP <=> 2-Phospho-D-glycerate + ADP (R08572, EC 2.7.1.165). Catalysed by glycerate 2-kinase: gckA (HFX_1615).
